Aminoacyl-tRNA biosynthesis in unclassified Veillonellaceae (metagenomic species pangenome msp_1064)
Subsystem of Gut microbiome atlas model msp_1064, a genome-scale metabolic model of unclassified Veillonellaceae (metagenomic species pangenome msp_1064). It holds 17 reactions.
The model file names no subsystems; reactions are grouped by the subsystem or pathway that their identifiers have in BiGG, VMH, KEGG or MetaCyc, so a group may be only a fragment of its pathway.

1. L-Tyrosine:tRNA(Tyr) ligase (AMP-forming) (rxn06280), EC 6.1.1.1
   ATP + H+ + L-Tyrosine + tRNA(Tyr) => PPi + AMP + L-Tyrosyl-tRNA(Tyr)  (cytosol)

2. L-Alanine:tRNA(Ala) ligase (AMP-forming) (rxn06300), EC 6.1.1.7
   ATP + L-Alanine + H+ + tRNA(Ala) => PPi + AMP + L-Alanyl-tRNA  (cytosol)

3. L-Arginine:tRNA(Arg) ligase (AMP-forming) (rxn06432), EC 6.1.1.19
   ATP + L-Arginine + H+ + tRNA(Arg) => PPi + AMP + L-Arginyl-tRNA  (cytosol)

4. L-Cysteine:tRNA(Cys) ligase (AMP-forming) (rxn06435), EC 6.1.1.16
   ATP + H+ + L-Cysteine + tRNA(Cys) => PPi + AMP + L-Cysteinyl-tRNA(Cys)  (cytosol)

5. L-Glutamine:tRNA(Gln) ligase (AMP-forming) (rxn06437), EC 6.1.1.18
   ATP + L-Glutamine + H+ + tRNA(Gln) => PPi + AMP + Gln-tRNA(Gln)  (cytosol)

6. Glycine:tRNA(Gly) ligase (AMP-forming) (rxn06438), EC 6.1.1.14
   ATP + Glycine + H+ + tRNA(Gly) => PPi + AMP + Glycyl-tRNA(Gly)  (cytosol)

7. L-Histidine:tRNA(His) ligase (AMP-forming) (rxn06439), EC 6.1.1.21
   ATP + H+ + L-Histidine + tRNA(His) => PPi + AMP + L-Histidyl-tRNA(His)  (cytosol)

8. L-Isoleucine:tRNA(Ile) ligase (AMP-forming) (rxn06440), EC 6.1.1.5
   ATP + H+ + L-Isoleucine + tRNA(Ile) => PPi + AMP + L-Isoleucyl-tRNA(Ile)  (cytosol)

9. L-Leucine:tRNA(Leu) ligase (AMP-forming) (rxn06441), EC 6.1.1.4
   ATP + H+ + L-Leucine + tRNA(Leu) => PPi + AMP + L-Leucyl-tRNA  (cytosol)

10. L-Methionine:tRNAMet ligase (AMP-forming) (rxn06443), EC 6.1.1.10
   ATP + L-Methionine + H+ + tRNA(Met) => PPi + AMP + L-Methionyl-tRNA  (cytosol)

11. L-Phenylalanine:tRNA(Ala) ligase (AMP-forming) (rxn06444), EC 6.1.1.20
   ATP + L-Phenylalanine + H+ + tRNA(Phe) => PPi + AMP + L-Phenylalanyl-tRNA(Phe)  (cytosol)

12. L-Proline:tRNA(Pro) ligase (AMP-forming) (rxn06445), EC 6.1.1.15
   ATP + H+ + L-Proline + tRNA(Pro) => PPi + AMP + L-Prolyl-tRNA(Pro)  (cytosol)

13. L-Serine:tRNA(Ser) ligase (AMP-forming) (rxn06446), EC 6.1.1.11
   ATP + L-Serine + tRNA(Ser) => PPi + AMP + L-Seryl-tRNA(Ser)  (cytosol)

14. L-Threonine:tRNA(Thr) ligase (AMP-forming) (rxn06447), EC 6.1.1.3
   ATP + L-Threonine + tRNA(Thr) => PPi + AMP + L-Threonyl-tRNA(Thr)  (cytosol)

15. L-Tryptophan -tRNA(Trp) ligase (AMP-forming) (rxn06448), EC 6.1.1.2
   ATP + L-Tryptophan + H+ + tRNA(Trp) => PPi + AMP + L-Tryptophanyl-tRNA(Trp)  (cytosol)

16. L-Valine:tRNAVal ligase (AMP-forming) (rxn06449), EC 6.1.1.9
   ATP + H+ + L-Valine + tRNA(Val) => PPi + AMP + L-Valyl-tRNA(Val)  (cytosol)

17. L-Aspartate:tRNA(Asp) ligase (AMP-forming) (rxn06936), EC 6.1.1.12, 6.1.1.23
   ATP + L-Aspartate + H+ + tRNA(Asp) => PPi + AMP + L-Aspartyl-tRNA(Asp)  (cytosol)